# Stilbenoid, diarylheptanoid and gingerol biosynthesis - Argentina anserina (silverweed cinquefoil)
KEGG pathway aans00945
Organism: Argentina anserina (silverweed cinquefoil) (Eukaryotes > Plants > Eudicots > Rose family)
The steps and any description are KEGG's general ones. This genome's genes are matched to them by orthology.
Only part of this genome's gene assignments is listed here.
Class: Metabolism > Biosynthesis of other secondary metabolites

Stilbenoids are a group of phenolic compounds, biosynthetically interrelated through their common origin from a C6-C2-C6 intermediate, such as resveratol found in grapes. Stilbenoids can also exist as glycosides (e.g., piceid). Combretastatins are potentially useful stilbenoid natural products with known antitumor activity. Diarylheptanoid is a compound group having phenyl rings at 1,7 positions of n-heptane (C6-C7-C6), such as curcumin found in the ginger family. [6]-Gingerol is a major active component of ginger and has diverse pharmacologic effects.

Reactions
Resveratrol => Pterostilbene. 2 S-Adenosyl-L-methionine + Resveratrol <=> 2 S-Adenosyl-L-homocysteine + Pterostilbene (R09872, EC 2.1.1.240). Catalysed by trans-resveratrol di-O-methyltransferase: 126791663.
p-Coumaroyl-CoA => 4-Coumaroylshikimate. p-Coumaroyl-CoA + Shikimate <=> CoA + 4-Coumaroylshikimate (R02416, EC 2.3.1.133). Catalysed by shikimate O-hydroxycinnamoyltransferase: 126787333, 126791349, 126792327.
5-O-Caffeoylshikimic acid => Caffeoyl-CoA. 5-O-Caffeoylshikimic acid + CoA <=> Caffeoyl-CoA + Shikimate (R07433, EC 2.3.1.133). Catalysed by shikimate O-hydroxycinnamoyltransferase: 126787333, 126791349, 126792327.
p-Coumaroyl-CoA => p-Coumaroyl quinic acid. p-Coumaroyl-CoA + Quinate <=> CoA + p-Coumaroyl quinic acid (R07432, EC 2.3.1.133). Catalysed by shikimate O-hydroxycinnamoyltransferase: 126787333, 126791349, 126792327.
Chlorogenate => Caffeoyl-CoA. Caffeoyl-CoA + Quinate <=> CoA + Chlorogenate (R01945, EC 2.3.1.133). Catalysed by shikimate O-hydroxycinnamoyltransferase: 126787333, 126791349, 126792327.
